Peroxisome - Halobacterium hubeiense
KEGG pathway hhb04146
Organism: Halobacterium hubeiense (Prokaryotes > Archaea > Methanobacteriota > Halobacterium)
Derived from the reference map by orthology, which does not show that the pathway is active here.
Class: Cellular Processes > Transport and catabolism

## Genes
acs3 (Hhub_2360): acyl-CoA synthetase [K01897; EC 6.2.1.3]
acs5 (Hhub_3360): acyl-CoA synthetase [K01897; EC 6.2.1.3]
mvk (Hhub_2770): mevalonate kinase [K00869; EC 2.7.1.36]
Hhub_2839: aminotransferase class V (serine--pyruvate aminotransferase / alanine--glyoxylate aminotransferase) [K00830; EC 2.6.1.44, 2.6.1.45, 2.6.1.51]
icd (Hhub_3217): isocitrate dehydrogenase (NADP) [K00031; EC 1.1.1.42]
sod1 (Hhub_2367): superoxide dismutase (Mn) [K04564; EC 1.15.1.1]
sod2 (Hhub_2678): superoxide dismutase (Mn) [K04564; EC 1.15.1.1]
